Organism: Phyllobacterium myrsinacearum. Proteins placed by automatic annotation (unreviewed entries).

Sub-pathway: glutaryl-CoA from L-lysine
Step 6 of 6: dihydrolipoyllysine-residue succinyltransferase (EC 2.3.1.61). Genes: C5750_12440 (A0A2S9JJE6), FHW16_001625 (A0A839ED51)
  N(6)-[(R)-dihydrolipoyl]-L-lysyl-[protein] + succinyl-CoA = N(6)-[(R)-S(8)-succinyldihydrolipoyl]-L-lysyl-[protein] + CoA [RHEA:15213]

Pathway: L-lysine degradation via saccharopine pathway (amino-acid degradation) in Phyllobacterium myrsinacearum.
